Pathway: Glycosphingolipid biosynthesis - globo and isoglobo series - Aquila chrysaetos chrysaetos (golden eagle)
KEGG pathway achc00603
Organism: Aquila chrysaetos chrysaetos (golden eagle) (Eukaryotes > Animals > Birds > Accipitriformes)
The steps and any description are KEGG's general ones. This genome's genes are matched to them by orthology.
Class: Metabolism > Glycan biosynthesis and metabolism

Glycosphingolipid biosynthesis, globo-series, LacCer => Gb4Cer (module M00068, complete in this genome)
Step 1: Lactosylceramide => Globotriaosylceramide. UDP-D-galactose + Lactosylceramide <=> UDP + Globotriaosylceramide (R05960, EC 2.4.1.228). Catalysed by lactosylceramide 4-alpha-galactosyltransferase: 115352503, A4GALT (115352504).
Step 2: Globotriaosylceramide => Globoside. UDP-N-acetyl-D-galactosamine + Globotriaosylceramide <=> UDP + Globoside (R05962, EC 2.4.1.79). Catalysed by galactosylgalactosylglucosylceramide beta-D-acetylgalactosaminyltransferase: B3GALNT1 (115347025).

Further reactions
  iGb3-Cer => iGb4-Cer. UDP-N-acetyl-D-galactosamine + iGb3-Cer <=> UDP + iGb4-Cer (R11321, EC 2.4.1.79). Catalysed by galactosylgalactosylglucosylceramide beta-D-acetylgalactosaminyltransferase: B3GALNT1.
  iGb4-Cer => (Gal)2 (GalNAc)2 (Glc)1 (Cer)1. UDP-N-acetyl-D-galactosamine + iGb4-Cer <=> UDP + G02977 (R11322, EC 2.4.1.88). Catalysed by globoside alpha-N-acetylgalactosaminyltransferase: 115335226.
  Globotriaosylceramide => Lactosylceramide. H2O + Globotriaosylceramide <=> D-Galactose + Lactosylceramide (R05961, EC 3.2.1.22). Catalysed by alpha-galactosidase: GLA (115333866).
  Globoside => Globotriaosylceramide. H2O + Globoside <=> N-Acetyl-D-galactosamine + Globotriaosylceramide (R05963, EC 3.2.1.52). Catalysed by hexosaminidase: HEXB (115336462), HEXA (115341890).
  Globoside => Galactosylgloboside. UDP-D-galactose + Globoside <=> UDP + Galactosylgloboside (R05964, EC 2.4.1.-). Catalysed by beta-1,3-galactosyltransferase 5: B3GALT5 (115344036).
  (Gal)4 (GalNAc)1 (Glc)1 (GlcNAc)1 (Cer)1 => (Gal)4 (GalNAc)1 (Glc)1 (GlcNAc)1 (LFuc)1 (Cer)1. GDP-L-fucose + G00103 <=> GDP + G00104 (R05904, EC 2.4.1.152). Catalysed by 4-galactosyl-N-acetylglucosaminide 3-alpha-L-fucosyltransferase: FUT9 (115347875).
  Galactosylgloboside => Monosialylgalactosylgloboside. CMP-N-acetylneuraminate + Galactosylgloboside <=> CMP + Monosialylgalactosylgloboside (R05967, EC 2.4.3.2). Catalysed by beta-galactoside alpha-2,3-sialyltransferase (sialyltransferase 4A): ST3GAL1 (115340841); beta-galactoside alpha-2,3-sialyltransferase (sialyltransferase 4B): ST3GAL2 (115345482).
  Monosialylgalactosylgloboside => V3(NeuAc)2-Gb5Cer. Monosialylgalactosylgloboside + CMP-N-acetylneuraminate <=> V3(NeuAc)2-Gb5Cer + CMP (R13175, EC 2.4.3.8). Catalysed by alpha-N-acetylneuraminate alpha-2,8-sialyltransferase (sialyltransferase 8A): ST8SIA1 (115352512).
  Globoside => Forssman antigen. UDP-N-acetyl-D-galactosamine + Globoside <=> UDP + Forssman antigen (R05965, EC 2.4.1.88). Catalysed by globoside alpha-N-acetylgalactosaminyltransferase: 115335226.
  Forssman antigen => Globoside. H2O + Forssman antigen <=> N-Acetyl-D-galactosamine + Globoside (R05966, EC 3.2.1.49). Catalysed by alpha-N-acetylgalactosaminidase: NAGA (115352699).
  Globoside => IV4-alpha-Gal-Gb4Cer. UDP-D-galactose + Globoside <=> UDP + IV4-alpha-Gal-Gb4Cer (R11376, EC 2.4.1.228). Catalysed by lactosylceramide 4-alpha-galactosyltransferase: 115352503, A4GALT.
  IV4-alpha-Gal-Gb4Cer => NORint. UDP-N-acetyl-D-galactosamine + IV4-alpha-Gal-Gb4Cer <=> UDP + NORint (R11379, EC 2.4.1.79). Catalysed by galactosylgalactosylglucosylceramide beta-D-acetylgalactosaminyltransferase: B3GALNT1.
  NORint => NOR2 antigen. UDP-D-galactose + NORint <=> UDP + NOR2 antigen (R11377, EC 2.4.1.228). Catalysed by lactosylceramide 4-alpha-galactosyltransferase: 115352503, A4GALT.

Modules complete in this genome
  Glycosphingolipid biosynthesis, globo-series, LacCer => Gb4Cer (M00068)
